Organism: Homo sapiens
Evidence: text mining, prediction, high-throughput screens or automatic expansion of pathway diagrams; not curated as such by hand

Text-mined or predicted regulation:
1. FOS (Protein c-Fos) regulates transcription of [this gene product] [ENCODE-proximal, PAZAR, DoRothEA confidence D; PMID 20139302]
2. Transcription factors without a cited paper, each regulates transcription of [this gene product]: CEBPA, CTCF, E2F1, ETS1, GATA3, HNF4A, TFAP2C, ZNF263 [PAZAR, DoRothEA confidence D]; CEBPB, E2F6, EP300, HDAC2, HEY1, JUND, MAX, MXI1, TAF7, TAL1, TBP [ENCODE-distal]; E2F4 [PAZAR, ReMap, DoRothEA confidence B]; EGR1 [ENCODE-distal, ENCODE-proximal, PAZAR, DoRothEA confidence D]; FOXK2, HNF4G [ReMap, DoRothEA confidence D]; GATA2, SPI1 [ENCODE-distal, PAZAR, DoRothEA confidence D]; NFYA, NFYB [ENCODE-proximal]; TFDP1 [HOCOMOCO, ReMap, DoRothEA confidence C]; VDR [HOCOMOCO, PAZAR, DoRothEA confidence C]

Target: AGFG2
Identifier: O95081
Protein name: Arf-GAP domain and FG repeat-containing protein 2